External stimuli response > light > red/far red light > phytochrome photoreceptor (PHY)
Zostera marina, MapMan bin assignment (PLAZA 5.0)

Identifier: 26.1.1.1
Parent bin: External stimuli response > light > red/far red light

Genes assigned to this bin (2):
- Zosma03g15280
- Zosma02g25390
